Regulon: Zosma48g00330 targets
Species: Zostera marina
Database: PlantRegMap
Method: promoter scan with the factor's binding motif, no further support

Genes with the motif in their promoter (187):
Zosma379g00140, Zosma2g01920, Zosma137g00500, Zosma74g00820, Zosma531g00010, Zosma2g01970, Zosma3g00720, Zosma117g00750, Zosma730g00040, Zosma25g00360, Zosma7g01510, Zosma292g00110, Zosma5g01810, Zosma26g01170, Zosma17g00590, Zosma33g00640, Zosma11g01140, Zosma288g00080, Zosma221g00050, Zosma122g00540, Zosma265g00300, Zosma45g00140, Zosma137g00160, Zosma5g01680, Zosma34g01320,
Zosma79g00700, Zosma129g00170, Zosma50g00450, Zosma37g00310, Zosma13g01290, Zosma249g00140, Zosma408g00090, Zosma12g00570, Zosma32g00840, Zosma248g00480, Zosma63g00300, Zosma95g00050, Zosma26g01540, Zosma1g02210, Zosma31g01130, Zosma44g00860, Zosma655g00010, Zosma80g00350, Zosma69g00660, Zosma2g00550, Zosma54g00710, Zosma3g02050, Zosma93g00590, Zosma15g01530, Zosma244g00100,
Zosma122g00460, Zosma15g01740, Zosma68g00340, Zosma8g01740, Zosma221g00040, Zosma122g00580, Zosma41g00730, Zosma174g00420, Zosma258g00130, Zosma2g01790, Zosma3g01280, Zosma27g01250, Zosma251g00110, Zosma24g01460, Zosma132g00170, Zosma75g00310, Zosma109g00120, Zosma268g00040, Zosma99g00050, Zosma177g00350, Zosma22g00710, Zosma313g00270, Zosma52g01350, Zosma4g00350, Zosma107g00680,
Zosma81g01000, Zosma52g00970, Zosma249g00150, Zosma45g00210, Zosma11g01110, Zosma2g03570, Zosma164g00230, Zosma388g00140, Zosma144g00300, Zosma230g00230, Zosma74g00810, Zosma75g00590, Zosma24g00230, Zosma174g00410, Zosma217g00280, Zosma6g00670, Zosma225g00130, Zosma48g00100, Zosma176g00260, Zosma8g01580, Zosma69g00890, Zosma177g00140, Zosma106g00420, Zosma288g00120, Zosma109g00130,
Zosma20g01090, Zosma48g00090, Zosma31g01430, Zosma26g00750, Zosma15g01540, Zosma40g00080, Zosma367g00050, Zosma251g00120, Zosma25g00310, Zosma46g00080, Zosma184g00190, Zosma101g00410, Zosma150g00330, Zosma152g00140, Zosma166g00460, Zosma367g00070, Zosma15g01730, Zosma113g00480, Zosma8g01750, Zosma49g00200, Zosma289g00400, Zosma53g00720, Zosma75g00100, Zosma7g01160, Zosma135g00160,
Zosma50g00460, Zosma77g00840, Zosma28g01070, Zosma259g00160, Zosma175g00370, Zosma224g00290, Zosma5g01820, Zosma486g00140, Zosma5g02470, Zosma177g00160, Zosma192g00510, Zosma13g00910, Zosma89g00560, Zosma202g00010, Zosma37g00300, Zosma477g00050, Zosma114g00410, Zosma2g03150, Zosma30g01040, Zosma52g01160, Zosma116g00910, Zosma259g00170, Zosma314g00090, Zosma182g00410, Zosma21g00870,
Zosma141g00260, Zosma192g00580, Zosma82g00170, Zosma19g01480, Zosma192g00200, Zosma41g00720, Zosma542g00010, Zosma338g00010, Zosma255g00030, Zosma47g00320, Zosma137g00250, Zosma44g00850, Zosma135g00550, Zosma6g00080, Zosma81g01040, Zosma12430g00010, Zosma45g00340, Zosma57g00280, Zosma40g00280, Zosma101g00470, Zosma246g00290, Zosma391g00020, Zosma4g00340, Zosma170g00220, Zosma28g00860,
Zosma146g00230, Zosma122g00590, Zosma334g00080, Zosma11g00070, Zosma4328g00010, Zosma31g01090, Zosma338g00140, Zosma24g00040, Zosma182g00270, Zosma44g00720, Zosma81g01080, Zosma335g00010
